Organism: Sporofaciens musculi. Proteins placed by automatic annotation (unreviewed entries).

Member: phosphopentomutase (EC 5.4.2.7). Genes: deoB (GN277_21890, A0A7X3SKZ3)
  2-deoxy-alpha-D-ribose 1-phosphate = 2-deoxy-D-ribose 5-phosphate [RHEA:27658]
  alpha-D-ribose 1-phosphate = D-ribose 5-phosphate [RHEA:18793]

Pathway: 5-phospho-alpha-D-ribose 1-diphosphate biosynthesis (metabolic intermediate biosynthesis) in Sporofaciens musculi.
